AMP biosynthesis via de novo pathway in Prevotella pectinovora

Class: Purine metabolism. Proteins placed by automatic annotation (unreviewed entries).

Sub-pathway: AMP from IMP
Step 1 of 2: adenylosuccinate synthase (EC 6.3.4.4). Genes: purA (ST44_10715, A0A0D0IRZ6)
  IMP + L-aspartate + GTP = N(6)-(1,2-dicarboxyethyl)-AMP + GDP + phosphate + 2 H(+) [RHEA:15753]
Step 2 of 2: adenylosuccinate lyase (EC 4.3.2.2). Genes: ST44_01130 (A0A0D0IYN8)
  (2S)-2-[5-amino-1-(5-phospho-beta-D-ribosyl)imidazole-4-carboxamido]succinate = 5-amino-1-(5-phospho-beta-D-ribosyl)imidazole-4-carboxamide + fumarate [RHEA:23920]
  N(6)-(1,2-dicarboxyethyl)-AMP = fumarate + AMP [RHEA:16853]
